Lipoic acid metabolism - Mycolicibacterium sp. HK-90
KEGG pathway myh00785
Organism: Mycolicibacterium sp. HK-90 (Prokaryotes > Bacteria > Actinomycetota > Mycolicibacterium)
Genes are placed on KEGG's reference pathway by orthology. The organism may not use every step.
Class: Metabolism > Metabolism of cofactors and vitamins

Pyruvate oxidation, pyruvate => acetyl-CoA (module M00307, complete in this genome):
1) Pyruvate + Thiamin diphosphate => 2-(alpha-Hydroxyethyl)thiamine diphosphate. Pyruvate + Thiamin diphosphate <=> 2-(alpha-Hydroxyethyl)thiamine diphosphate + CO2 (R00014, EC 1.2.4.1). Catalysed by pyruvate dehydrogenase E1 component: aceE (QU592_19250).
2) 2-(alpha-Hydroxyethyl)thiamine diphosphate + Enzyme N6-(lipoyl)lysine <=> [Dihydrolipoyllysine-residue acetyltransferase] S-acetyldihydrolipoyllysine + Thiamin diphosphate (R03270, EC 1.2.4.1). Catalysed by pyruvate dehydrogenase E1 component: aceE.
3) [Dihydrolipoyllysine-residue acetyltransferase] S-acetyldihydrolipoyllysine => Acetyl-CoA + Enzyme N6-(dihydrolipoyl)lysine. Acetyl-CoA + Enzyme N6-(dihydrolipoyl)lysine <=> CoA + [Dihydrolipoyllysine-residue acetyltransferase] S-acetyldihydrolipoyllysine (R02569, EC 2.3.1.12). Catalysed by pyruvate dehydrogenase E2 component (dihydrolipoyllysine-residue acetyltransferase): sucB (QU592_18840).
- Alternative to steps 1-3: Pyruvate => Acetyl-CoA. Pyruvate + CoA + NAD+ <=> Acetyl-CoA + CO2 + NADH + H+ (R00209, EC 1.2.1.104). Catalysed by pyruvate dehydrogenase E1 component: aceE; dihydrolipoyl dehydrogenase: lpdA (QU592_04755), lpdA (QU592_16815); pyruvate dehydrogenase E2 component (dihydrolipoyllysine-residue acetyltransferase): sucB.
4) Enzyme N6-(dihydrolipoyl)lysine <=> Enzyme N6-(lipoyl)lysine. Enzyme N6-(dihydrolipoyl)lysine + NAD+ <=> Enzyme N6-(lipoyl)lysine + NADH + H+ (R07618, EC 1.8.1.4). Catalysed by dihydrolipoyl dehydrogenase: lpdA.

Lipoic acid biosynthesis, plants and bacteria, octanoyl-ACP => dihydrolipoyl-E2/H (module M00881, complete in this genome):
1) Octanoyl-[acp] => [Lipoyl-carrier protein E2]-N6-octanoyl-L-lysine. Octanoyl-[acp] + Lipoyl-carrier protein E2 <=> [Lipoyl-carrier protein E2]-N6-octanoyl-L-lysine + Acyl-carrier protein (R12427, EC 2.3.1.181). Catalysed by lipoyl(octanoyl) transferase: lipB (QU592_18850).
2) [Lipoyl-carrier protein E2]-N6-octanoyl-L-lysine => Enzyme N6-(dihydrolipoyl)lysine. [Lipoyl-carrier protein E2]-N6-octanoyl-L-lysine + [Fe-S] cluster scaffold protein carrying a [4Fe-4S]2+ cluster + 2 S-Adenosyl-L-methionine + 2 Reduced [2Fe-2S] ferredoxin + 8 H+ <=> Enzyme N6-(dihydrolipoyl)lysine + [Fe-S] cluster scaffold protein + 2 Hydrogen sulfide + 4 Fe2+ + 2 L-Methionine + 2 5'-Deoxyadenosine + 2 Oxidized [2Fe-2S] ferredoxin (R12423, EC 2.8.1.8). Catalysed by lipoyl synthase: lipA (QU592_16810), lipA (QU592_18855).
3) From the substrate of step 1: Octanoyl-[acp] => [Glycine cleavage system H]-N6-octanoyl-L-lysine. Octanoyl-[acp] + Glycine cleavage system H <=> [Glycine cleavage system H]-N6-octanoyl-L-lysine + Acyl-carrier protein (R12428, EC 2.3.1.181). Catalysed by lipoyl(octanoyl) transferase: lipB.
4) [Glycine cleavage system H]-N6-octanoyl-L-lysine => Dihydrolipoylprotein. [Glycine cleavage system H]-N6-octanoyl-L-lysine + [Fe-S] cluster scaffold protein carrying a [4Fe-4S]2+ cluster + 2 S-Adenosyl-L-methionine + 2 Reduced [2Fe-2S] ferredoxin + 8 H+ <=> Dihydrolipoylprotein + [Fe-S] cluster scaffold protein + 2 Hydrogen sulfide + 4 Fe2+ + 2 L-Methionine + 2 5'-Deoxyadenosine + 2 Oxidized [2Fe-2S] ferredoxin (R12424, EC 2.8.1.8). Catalysed by lipoyl synthase: lipA.

Glycine cleavage system (module M00621, complete in this genome):
1) Glycine + Lipoylprotein <=> [Protein]-S8-aminomethyldihydrolipoyllysine + CO2 (R03425, EC 1.4.4.2). Catalysed by glycine cleavage system P protein (glycine dehydrogenase): gcvP (QU592_16780), gcvP (QU592_17050).
2) [Protein]-S8-aminomethyldihydrolipoyllysine + Tetrahydrofolate <=> Dihydrolipoylprotein + 5,10-Methylenetetrahydrofolate + Ammonia (R04125, EC 2.1.2.10). Catalysed by glycine cleavage system T protein (aminomethyltransferase): gcvT (QU592_16785), gcvT (QU592_18810).
3) Dihydrolipoylprotein <=> Lipoylprotein. Dihydrolipoylprotein + NAD+ <=> Lipoylprotein + NADH + H+ (R03815, EC 1.8.1.4). Catalysed by dihydrolipoyl dehydrogenase: lpdA.
4) From the substrate of step 2: Glycine + Tetrahydrofolate => Ammonia + 5,10-Methylenetetrahydrofolate. Glycine + Tetrahydrofolate + NAD+ <=> 5,10-Methylenetetrahydrofolate + Ammonia + CO2 + NADH + H+ (R01221, EC 1.4.1.27). Catalysed by glycine cleavage system P protein (glycine dehydrogenase): gcvP; dihydrolipoyl dehydrogenase: lpdA; glycine cleavage system T protein (aminomethyltransferase): gcvT; glycine cleavage system H protein: gcvH (QU592_16790), gcvH (QU592_17075).

Further reactions:
- Links Enzyme N6-(dihydrolipoyl)lysine + 2-Methylpropanoyl-CoA and [Dihydrolipoyllysine-residue (2-methylpropanoyl)transferase] S-(2-methylpropanoyl)dihydrolipoyllysine. 2-Methylpropanoyl-CoA + Enzyme N6-(dihydrolipoyl)lysine <=> CoA + [Dihydrolipoyllysine-residue (2-methylpropanoyl)transferase] S-(2-methylpropanoyl)dihydrolipoyllysine (R02662, EC 2.3.1.168). Catalysed by 2-oxoisovalerate dehydrogenase E2 component (dihydrolipoyl transacylase): QU592_21000.
- Links Enzyme N6-(dihydrolipoyl)lysine + (S)-2-Methylbutanoyl-CoA and [Dihydrolipoyllysine-residue (2-methylpropanoyl)transferase] S-(2-methylbutanoyl)dihydrolipoyllysine. (S)-2-Methylbutanoyl-CoA + Enzyme N6-(dihydrolipoyl)lysine <=> CoA + [Dihydrolipoyllysine-residue (2-methylpropanoyl)transferase] S-(2-methylbutanoyl)dihydrolipoyllysine (R03174, EC 2.3.1.168). Catalysed by 2-oxoisovalerate dehydrogenase E2 component (dihydrolipoyl transacylase): QU592_21000.
- Links Enzyme N6-(dihydrolipoyl)lysine + 3-Methylbutanoyl-CoA and [Dihydrolipoyllysine-residue (2-methylpropanoyl)transferase] S-(3-methylbutanoyl)dihydrolipoyllysine. 3-Methylbutanoyl-CoA + Enzyme N6-(dihydrolipoyl)lysine <=> CoA + [Dihydrolipoyllysine-residue (2-methylpropanoyl)transferase] S-(3-methylbutanoyl)dihydrolipoyllysine (R04097, EC 2.3.1.168). Catalysed by 2-oxoisovalerate dehydrogenase E2 component (dihydrolipoyl transacylase): QU592_21000.
- 2-Oxoglutarate + Thiamin diphosphate => 3-Carboxy-1-hydroxypropyl-ThPP. 2-Oxoglutarate + Thiamin diphosphate <=> 3-Carboxy-1-hydroxypropyl-ThPP + CO2 (R00621, EC 1.2.4.2). Catalysed by multifunctional 2-oxoglutarate metabolism enzyme: QU592_22745.
- 3-Carboxy-1-hydroxypropyl-ThPP + Enzyme N6-(lipoyl)lysine <=> [Dihydrolipoyllysine-residue succinyltransferase] S-succinyldihydrolipoyllysine + Thiamin diphosphate (R03316, EC 1.2.4.2). Catalysed by multifunctional 2-oxoglutarate metabolism enzyme: QU592_22745.
- Links Thiamin diphosphate + 3-Methyl-2-oxobutanoic acid and 2-Methyl-1-hydroxypropyl-ThPP. 3-Methyl-2-oxobutanoic acid + Thiamin diphosphate <=> 2-Methyl-1-hydroxypropyl-ThPP + CO2 (R07599, EC 1.2.4.4). Catalysed by 2-oxoisovalerate dehydrogenase E1 component subunit alpha: pdhA (QU592_21010); 2-oxoisovalerate dehydrogenase E1 component subunit beta: QU592_21005; 2-oxoisovalerate dehydrogenase E1 component: QU592_11645.
- Links 2-Methyl-1-hydroxypropyl-ThPP + Enzyme N6-(lipoyl)lysine and Thiamin diphosphate + [Dihydrolipoyllysine-residue (2-methylpropanoyl)transferase] S-(2-methylpropanoyl)dihydrolipoyllysine. 2-Methyl-1-hydroxypropyl-ThPP + Enzyme N6-(lipoyl)lysine <=> [Dihydrolipoyllysine-residue (2-methylpropanoyl)transferase] S-(2-methylpropanoyl)dihydrolipoyllysine + Thiamin diphosphate (R07600, EC 1.2.4.4). Catalysed by 2-oxoisovalerate dehydrogenase E1 component subunit alpha: pdhA; 2-oxoisovalerate dehydrogenase E1 component subunit beta: QU592_21005; 2-oxoisovalerate dehydrogenase E1 component: QU592_11645.
- Links Thiamin diphosphate + 4-Methyl-2-oxopentanoate and 3-Methyl-1-hydroxybutyl-ThPP. 4-Methyl-2-oxopentanoate + Thiamin diphosphate <=> 3-Methyl-1-hydroxybutyl-ThPP + CO2 (R07601, EC 1.2.4.4). Catalysed by 2-oxoisovalerate dehydrogenase E1 component subunit alpha: pdhA; 2-oxoisovalerate dehydrogenase E1 component subunit beta: QU592_21005; 2-oxoisovalerate dehydrogenase E1 component: QU592_11645.
- Links 3-Methyl-1-hydroxybutyl-ThPP + Enzyme N6-(lipoyl)lysine and Thiamin diphosphate + [Dihydrolipoyllysine-residue (2-methylpropanoyl)transferase] S-(3-methylbutanoyl)dihydrolipoyllysine. 3-Methyl-1-hydroxybutyl-ThPP + Enzyme N6-(lipoyl)lysine <=> [Dihydrolipoyllysine-residue (2-methylpropanoyl)transferase] S-(3-methylbutanoyl)dihydrolipoyllysine + Thiamin diphosphate (R07602, EC 1.2.4.4). Catalysed by 2-oxoisovalerate dehydrogenase E1 component subunit alpha: pdhA; 2-oxoisovalerate dehydrogenase E1 component subunit beta: QU592_21005; 2-oxoisovalerate dehydrogenase E1 component: QU592_11645.
- Links Thiamin diphosphate + (S)-3-Methyl-2-oxopentanoic acid and 2-Methyl-1-hydroxybutyl-ThPP. (S)-3-Methyl-2-oxopentanoic acid + Thiamin diphosphate <=> 2-Methyl-1-hydroxybutyl-ThPP + CO2 (R07603, EC 1.2.4.4). Catalysed by 2-oxoisovalerate dehydrogenase E1 component subunit alpha: pdhA; 2-oxoisovalerate dehydrogenase E1 component subunit beta: QU592_21005; 2-oxoisovalerate dehydrogenase E1 component: QU592_11645.
- Links 2-Methyl-1-hydroxybutyl-ThPP + Enzyme N6-(lipoyl)lysine and Thiamin diphosphate + [Dihydrolipoyllysine-residue (2-methylpropanoyl)transferase] S-(2-methylbutanoyl)dihydrolipoyllysine. 2-Methyl-1-hydroxybutyl-ThPP + Enzyme N6-(lipoyl)lysine <=> [Dihydrolipoyllysine-residue (2-methylpropanoyl)transferase] S-(2-methylbutanoyl)dihydrolipoyllysine + Thiamin diphosphate (R07604, EC 1.2.4.4). Catalysed by 2-oxoisovalerate dehydrogenase E1 component subunit alpha: pdhA; 2-oxoisovalerate dehydrogenase E1 component subunit beta: QU592_21005; 2-oxoisovalerate dehydrogenase E1 component: QU592_11645.
- [Dihydrolipoyllysine-residue succinyltransferase] S-succinyldihydrolipoyllysine => Succinyl-CoA + Enzyme N6-(dihydrolipoyl)lysine. Succinyl-CoA + Enzyme N6-(dihydrolipoyl)lysine <=> CoA + [Dihydrolipoyllysine-residue succinyltransferase] S-succinyldihydrolipoyllysine (R02570, EC 2.3.1.61). Catalysed by multifunctional 2-oxoglutarate metabolism enzyme: QU592_22745.

Modules complete in this genome:
- Glycine cleavage system (M00621)
- Pyruvate oxidation, pyruvate => acetyl-CoA (M00307)
- Lipoic acid biosynthesis, plants and bacteria, octanoyl-ACP => dihydrolipoyl-E2/H (M00881)
